Lipid metabolism > fatty acid biosynthesis > plastidial fatty acid synthase (ptFAS) system > ketoacyl-ACP synthase (ptKAS) activities > ketoacyl-ACP synthase II
Saccharum spontaneum, MapMan bin assignment (PLAZA 5.0)

Identifier: 5.1.4.2.2
Parent bin: Lipid metabolism > fatty acid biosynthesis > plastidial fatty acid synthase (ptFAS) system > ketoacyl-ACP synthase (ptKAS) activities

Genes assigned to this bin (5):
- Sspon.01G0011870-1A
- Sspon.01G0011870-3D
- Sspon.02G0033980-1B
- Sspon.02G0033980-1P
- Sspon.02G0033980-2C
